Aromatic Compounds Degradation, B Ketoadipate pathway in Derxia lacustris HL 12
Subsystem of EMBL GEMs Derxia lacustris HL 12, a genome-scale metabolic model of Derxia lacustris HL 12. It holds 16 reactions and 20 genes.
The model file names no subsystems; reactions are grouped by the subsystem or pathway that their identifiers have in BiGG, VMH, KEGG or MetaCyc, so a group may be only a fragment of its pathway.

reaction | equation | compartment | EC | gene rule | PMID
4HBHYOX: 4 hydroxybenzoate NADPHoxygen oxidoreductase  3 hydroxylating | 4-Hydroxybenzoate + H+ + Nicotinamide adenine dinucleotide phosphate - reduced + O2 -> H2O + Nicotinamide adenine dinucleotide phosphate + 3,4-Dihydroxybenzoate | cytosol | 1.14.13.33 | WP_085315420.1 | -
PCADYOX: Protocatechuate 3 4 dioxygenase | O2 + 3,4-Dihydroxybenzoate -> 2 H+ + Cis,cis-Butadiene-1,2,4-tricarboxylate | cytosol | 1.13.11.3 | WP_085315418.1 and WP_085315419.1 | -
MUCCY_kt: MUCCY kt | H+ + Cis,cis-Butadiene-1,2,4-tricarboxylate -> 4-Carboxymuconolactone | cytosol | 5.5.1.2 | WP_085315426.1 | -
4CMLCL_kt: 4CMLCL kt | H+ + 4-Carboxymuconolactone -> CO2 + 5-Oxo-4,5-dihydrofuran-2-acetate | cytosol | 4.1.1.44 | WP_085315428.1 | -
MUCLI: Mucolactone isomerase | Mucolactone <-> 5-Oxo-4,5-dihydrofuran-2-acetate | cytosol | 5.3.3.4 | WP_085317021.1 | -
OXOAEL: 3-oxoadipate enol-lactone hydrolase | H2O + 5-Oxo-4,5-dihydrofuran-2-acetate -> H+ + 3-Oxoadipate | cytosol | 3.1.1.24 | WP_085315028.1 or WP_085315427.1 | -
3OADPCOAT: 3-oxoadipate CoA-transferase | Succinyl-CoA + 3-Oxoadipate -> 3-Oxoadipyl-CoA + Succinate | cytosol | 2.8.3.6 | WP_085315423.1 and WP_085315424.1 | -
BZ12DOX: Benzoate 1,2-dioxygenase | H+ + Nicotinamide adenine dinucleotide - reduced + O2 + Benzoate -> Nicotinamide adenine dinucleotide + Cis-1,2-Dihydroxycyclohexa-3,5-diene-1-carboxylate | cytosol | 1.14.12.10 | (WP_085317017.1 and WP_085317018.1) or (WP_085317017.1 and WP_085317018.1 and WP_085317019.1) | -
BZDIOLDH: 1,2-dihydrodihydroxybenzoate dehydrogenase | Nicotinamide adenine dinucleotide + Cis-1,2-Dihydroxycyclohexa-3,5-diene-1-carboxylate -> CO2 + Nicotinamide adenine dinucleotide - reduced + Catechol | cytosol | 1.3.1.25 | WP_085317016.1 | -
CATDOX: Catechol 1,2-dioxygenase; | O2 + Catechol -> 2 H+ + Cis,cis-Muconate | cytosol | 1.13.11.1 | WP_085317020.1 | -
MUCCYCI: Muconate cycloisomerase | H+ + Cis,cis-Muconate <-> Mucolactone | cytosol | 5.5.1.1 | WP_085317022.1 | -
DHSKDH: Dehydroshikimate dehydratase | 3-Dehydroshikimate -> H2O + 3,4-Dihydroxybenzoate | cytosol | 4.2.1.118 | WP_085315380.1 | -
FERULCOAS: Feruloyl coenzyme A synthetase  AMP forming | ATP + Coenzyme A + Ferulate -> AMP + Diphosphate + Feruloyl-CoA | cytosol | 6.2.1.34 | WP_085316627.1 | -
FCOAHA: Enoyl coa hydratasealdolase | H2O + Feruloyl-CoA -> Acetyl-CoA + Vanillin | cytosol | 4.1.2.41 | - | -
VNDH: VanillinNAD oxidoreductase | H2O + Nicotinamide adenine dinucleotide + Vanillin -> 2 H+ + Nicotinamide adenine dinucleotide - reduced + Vanillate | cytosol | 1.2.1.67 | - | -
VNTDM: Vanillateoxygen oxidoreductase  demethylating | H+ + Nicotinamide adenine dinucleotide - reduced + O2 + Vanillate -> Formaldehyde + H2O + Nicotinamide adenine dinucleotide + 3,4-Dihydroxybenzoate | cytosol | 1.14.13.82 | WP_085315405.1 and WP_085315406.1 | -

Genes: WP_085315423.1, WP_085315424.1, WP_085315428.1, WP_085315420.1, WP_085317017.1, WP_085317018.1, WP_085317019.1, WP_085317016.1, WP_085317020.1, WP_085315380.1, WP_085316627.1, WP_085317022.1, WP_085315426.1, WP_085317021.1, WP_085315028.1, WP_085315427.1, WP_085315418.1, WP_085315419.1, WP_085315405.1, WP_085315406.1